Cell wall organisation > hemicellulose > arabinogalactan > biosynthesis > beta-1,6-glucuronosyltransferase
Amborella trichopoda, MapMan bin assignment (PLAZA 5.0)

Identifier: 21.2.5.1.3
Parent bin: Cell wall organisation > hemicellulose > arabinogalactan > biosynthesis

Genes assigned to this bin (4):
ATR0322G064, ATR0559G002, ATR0693G233, ATR0712G071
